Protein neddylation in Lachancea dasiensis

Class: Protein modification. Proteins placed by automatic annotation (unreviewed entries).

Other members. Genes: LADA_0C03092G (A0A1G4IY67)
